Styrene degradation - Capillimicrobium parvum
KEGG pathway sbae00643
Organism: Capillimicrobium parvum (Prokaryotes > Bacteria > Actinomycetota > Capillimicrobium)
Projected from a reference pathway through KEGG orthologs, so not all of it need apply to this organism.
Class: Metabolism > Xenobiotics biodegradation and metabolism

## Reactions
- Acrylic acid => Propenoyl-CoA. Acetyl-CoA + Acrylic acid <=> Acetate + Propenoyl-CoA (R05509, EC 2.8.3.12). Catalysed by glutaconate CoA-transferase, subunit A: catI_1 (DSM104329_00846); glutaconate CoA-transferase, subunit B: catJ_1 (DSM104329_00845).
- Acrylamide => Acrylic acid. Acrylic acid + Ammonia <=> Acrylamide + H2O (R05551, EC 3.5.1.4). Catalysed by amidase: amiB2 (DSM104329_01871), gatA_4 (DSM104329_02951), gatA_5 (DSM104329_03444), nylA (DSM104329_05588).
- 3-Vinylcatechol => 2-Hydroxy-6-oxoocta-2,4,7-trienoate. 3-Vinylcatechol + Oxygen <=> 2-Hydroxy-6-oxoocta-2,4,7-trienoate (R05404, EC 1.13.11.2). Catalysed by catechol 2,3-dioxygenase: catE_1 (DSM104329_00827), catE_2 (DSM104329_01520).
- 2-Hydroxy-6-oxoocta-2,4,7-trienoate => Acrylic acid + 2-Hydroxy-2,4-pentadienoate. 2-Hydroxy-6-oxoocta-2,4,7-trienoate + H2O <=> 2-Hydroxy-2,4-pentadienoate + Acrylic acid (R05362, EC 3.7.1.9). Catalysed by 2-hydroxymuconate-semialdehyde hydrolase: todF_3 (DSM104329_04655).
- Phenylacetaldehyde => Phenylacetic acid. Phenylacetaldehyde + NAD+ + H2O <=> Phenylacetic acid + NADH + H+ (R02536, EC 1.2.1.39). Catalysed by phenylacetaldehyde dehydrogenase: feaB (DSM104329_00948), styD_2 (DSM104329_02418).
- 2-Phenylacetamide => Phenylacetic acid. 2-Phenylacetamide + H2O <=> Phenylacetic acid + Ammonia (R02540, EC 3.5.1.4). Catalysed by amidase: amiB2, gatA_4, gatA_5, nylA.
- Phenylacetonitrile => Phenylacetic acid. Phenylacetonitrile + 2 H2O <=> Phenylacetic acid + Ammonia (R07855, EC 3.5.5.1). Catalysed by nitrilase: nitA_2 (DSM104329_00229).
